Protein modification > glycosylation > C-linked glycosylation
Hordeum vulgare, MapMan bin assignment (PLAZA 5.0)

Identifier: 18.1.3
Parent bin: Protein modification > glycosylation
Child terms with annotated genes: Protein modification > glycosylation > C-linked glycosylation > C-glucosyltransferase (CGT) (3)

Protein modification > glycosylation > C-linked glycosylation > C-glucosyltransferase (CGT) (3):
Horvu_MOREX_1H01G444700, Horvu_MOREX_7H01G258500, Horvu_MOREX_7H01G258300
